Lateral root initiation

Organism: Triticum urartu
Source: Plant Reactome R-TUR-9030557; GO: lateral root development (GO:0048527)

Inferred computationally, by protein orthology, from the curated rice pathway; names of forms and residue numbers follow that pathway's proteins.

Part of: Lateral root development

Steps (the source gives no order; links and order are inferred where one step's product is used by another):

Step 1. peptidyl-prolyl cis/trans isomerization of OsIAA11
Reaction: LOC125510535 => LOC125510535
Location: nucleoplasm
Catalyst: CYP2:IAA11, peptidyl-prolyl cis-trans isomerase activity (EC 5.2.1.8)
Where:
  CYP2:IAA11 = complex of Homologues of CYP2, LOC125510535
  Homologues of CYP2 = any of LOC125513368, LOC125513119
Followed by: step 3, step 2

Step 2. Interaction of CYP2 with IAA11
Reaction: Homologues of CYP2 + LOC125510535 => CYP2:IAA11
Location: nucleoplasm
Followed by: step 1

Step 3. Interaction of cis-trans OsIAA11 conformer with the TIR1
Reaction: IAA + LOC125510535 + LOC125549529 => TIR1:IAA:cis-trans OsIAA11
Location: nucleoplasm
Where:
  IAA = indole-3-acetic acid
  TIR1:IAA:cis-trans OsIAA11 = complex of LOC125549529, LOC125510535, IAA
Followed by: step 4

Step 4. Ubiquitination and degradation of cis-trans OsIAA11 conformer
Inputs: TIR1:IAA:cis-trans OsIAA11
Location: nucleoplasm

Step 5. Interaction of CYP2 with ZFP
Reaction: Homologues of CYP2 + LOC125543557 => ZFP:CYP2
Location: nucleoplasm
Where:
  ZFP:CYP2 = complex of Homologues of CYP2, LOC125543557

Members (5): LOC125510535, LOC125513119, LOC125513368, LOC125543557, LOC125549529